Pathway: Phenylalanine metabolism - Heyndrickxia coagulans 2-6
KEGG pathway bck00360
Organism: Heyndrickxia coagulans 2-6 (Prokaryotes > Bacteria > Bacilli > Heyndrickxia)
Derived from the reference map by orthology, which does not show that the pathway is active here.
Class: Metabolism > Amino acid metabolism

Reactions
2-Hydroxy-2,4-pentadienoate => 4-Hydroxy-2-oxopentanoate. 2-Hydroxy-2,4-pentadienoate + H2O <=> 4-Hydroxy-2-oxopentanoate (R02601, EC 4.2.1.80). Catalysed by 2-keto-4-pentenoate hydratase: BCO26_0917.
2-(1,2-Epoxy-1,2-dihydrophenyl)acetyl-CoA <=> 2-Oxepin-2(3H)-ylideneacetyl-CoA (R09837, EC 5.3.3.18). Catalysed by 2-(1,2-epoxy-1,2-dihydrophenyl)acetyl-CoA isomerase: BCO26_0753.
3-Oxo-5,6-dehydrosuberyl-CoA => 5-Carboxy-2-pentenoyl-CoA. 3-Oxo-5,6-dehydrosuberyl-CoA + CoA <=> 5-Carboxy-2-pentenoyl-CoA + Acetyl-CoA (R09839, EC 2.3.1.223). Catalysed by 2-(1,2-epoxy-1,2-dihydrophenyl)acetyl-CoA isomerase: BCO26_0753.
(3S)-3-Hydroxyadipyl-CoA => 3-Oxoadipyl-CoA. (3S)-3-Hydroxyadipyl-CoA + NAD+ <=> 3-Oxoadipyl-CoA + NADH + H+ (R06941, EC 1.1.1.157). Catalysed by 3-hydroxybutyryl-CoA dehydrogenase: BCO26_0595.
Phenylpyruvate <=> L-Phenylalanine. L-Phenylalanine + 2-Oxoglutarate <=> Phenylpyruvate + L-Glutamate (R00694, EC 2.6.1.1, 2.6.1.9). Catalysed by aspartate aminotransferase: aspB (BCO26_1525); histidinol-phosphate aminotransferase: BCO26_1551; aspartate aminotransferase: BCO26_0599.
D-Phenylalanine <=> Phenylpyruvate. D-Phenylalanine + 2-Oxoglutarate <=> Phenylpyruvate + D-Glutamate (R01582, EC 2.6.1.21). Catalysed by D-alanine transaminase: BCO26_2051.
2-Phenylacetamide => Phenylacetic acid. 2-Phenylacetamide + H2O <=> Phenylacetic acid + Ammonia (R02540, EC 3.5.1.4). Catalysed by amidase: BCO26_0549, BCO26_0888, BCO26_0952.

Compounds on the reference map, across all species
Pyruvate; Acetyl-CoA; Succinate; L-Phenylalanine; L-Tyrosine; Acetaldehyde; Succinyl-CoA; Fumarate; Phenylpyruvate; trans-Cinnamate; Benzoyl-CoA; Phenylacetyl-CoA; 2-Hydroxy-2,4-pentadienoate; Phenylacetaldehyde; 4-Hydroxyphenylacetate; 3-(2-Hydroxyphenyl)propanoate; trans-2-Hydroxycinnamate; alpha-Oxo-benzeneacetic acid; 3-Oxoadipyl-CoA; D-Phenylalanine; 2-Phenylacetamide; 2-Hydroxy-3-phenylpropenoate; N-Acetyl-L-phenylalanine; 4-Hydroxy-2-oxopentanoate; 3-(2,3-Dihydroxyphenyl)propanoate; Phenylacetylglutamine; 2-Hydroxy-6-oxonona-2,4-diene-1,9-dioate; Phenethylamine; 3-Hydroxyphenylacetate; Phenylacetylglycine; Phenyllactate; Phenylpropanoate; 2-Hydroxyphenylacetate; Phenylethyl alcohol; 2,6-Dihydroxyphenylacetate; Phenylacetic acid; 3-(3-Hydroxyphenyl)propanoic acid; cis-3-(Carboxy-ethyl)-3,5-cyclo-hexadiene-1,2-diol; trans-3-Hydroxycinnamate; cis-3-(3-Carboxyethenyl)-3,5-cyclohexadiene-1,2-diol; trans-2,3-Dihydroxycinnamate; 2-Hydroxy-6-ketononatrienedioate; 5-Carboxy-2-pentenoyl-CoA; (3S)-3-Hydroxyadipyl-CoA; Phenylglyoxylyl-CoA; 3-Oxo-5,6-dehydrosuberyl-CoA; 3-Oxo-5,6-dehydrosuberyl-CoA semialdehyde; 2-Oxepin-2(3H)-ylideneacetyl-CoA; 2-(1,2-Epoxy-1,2-dihydrophenyl)acetyl-CoA; Polyporic acid

Related pathways
Glycolysis / Gluconeogenesis; Citrate cycle (TCA cycle); Tyrosine metabolism; Benzoate degradation; Phenylalanine, tyrosine and tryptophan biosynthesis; Styrene degradation
